MapMan bin: Nutrient uptake > metal homeostasis > reduction-based strategy uptake
Species: Cucumis sativus L.
Database: MapMan bin assignment (PLAZA 5.0)
Identifier: 25.4.1
Parent bin: Nutrient uptake > metal homeostasis
Child terms with annotated genes: Nutrient uptake > metal homeostasis > reduction-based strategy uptake > metal ion-chelate reductase (FRO) (4)

Nutrient uptake > metal homeostasis > reduction-based strategy uptake > metal ion-chelate reductase (FRO) (4):
CsaV3_6G008030, CsaV3_5G006150, CsaV3_3G017380, CsaV3_3G006820
